Pyruvate fermentation in Cohnella faecalis

Class: Fermentation. Proteins placed by automatic annotation (unreviewed entries).

Sub-pathway: formate from pyruvate
Step 1 of 1: formate C-acetyltransferase (EC 2.3.1.54). Genes: pflB (D3H35_24200, A0A398CHJ3)
  formate + acetyl-CoA = pyruvate + CoA [RHEA:11844]
